Tetrahydrofolate biosynthesis in Paenibacillus lautus

Class: Cofactor biosynthesis. Proteins placed by automatic annotation (unreviewed entries).

Sub-pathway: 2-amino-4-hydroxy-6-hydroxymethyl-7,8-dihydropteridine diphosphate from 7,8-dihydroneopterin triphosphate
Step 3 of 4: dihydroneopterin aldolase (EC 4.1.2.25). Genes: folB (D5F53_29605, A0A2A5L9G9)
  7,8-dihydroneopterin = 6-hydroxymethyl-7,8-dihydropterin + glycolaldehyde [RHEA:10540]
Step 4 of 4: 2-amino-4-hydroxy-6-hydroxymethyldihydropteridine diphosphokinase (EC 2.7.6.3). Genes: folK (D5F53_29600, A0A385TTS8)
  6-hydroxymethyl-7,8-dihydropterin + ATP = (7,8-dihydropterin-6-yl)methyl diphosphate + AMP + H(+) [RHEA:11412]

Sub-pathway: 7,8-dihydrofolate from 2-amino-4-hydroxy-6-hydroxymethyl-7,8-dihydropteridine diphosphate and 4-aminobenzoate
Step 1 of 2: dihydropteroate synthase (EC 2.5.1.15). Genes: folP (D5F53_29610, A0A385TUT9)
  (7,8-dihydropterin-6-yl)methyl diphosphate + 4-aminobenzoate = 7,8-dihydropteroate + diphosphate [RHEA:19949]

Sub-pathway: 5,6,7,8-tetrahydrofolate from 7,8-dihydrofolate
Step 1 of 1: dihydrofolate reductase (EC 1.5.1.3). Genes: D5F53_17610 (A0A385TMU5)
  (6S)-5,6,7,8-tetrahydrofolate + NADP(+) = 7,8-dihydrofolate + NADPH + H(+) [RHEA:15009]
